Organism: Paraglaciecola hydrolytica. Proteins placed by automatic annotation (unreviewed entries).

Sub-pathway: D-ribose 5-phosphate from beta-D-ribopyranose
Step 2 of 2: ribokinase (EC 2.7.1.15). Genes: rbsK (AX660_16825, A0A135ZYJ5)
  D-ribose + ATP = D-ribose 5-phosphate + ADP + H(+) [RHEA:13697]

Pathway: D-ribose degradation (carbohydrate metabolism) in Paraglaciecola hydrolytica.
